Ligand: LTBP1
Organism: Gallus gallus

Receptors in cell-cell communication lists:
1. ITGB5: listed by ConnectomeDB2025; inferred from the human pair; PMID 12358597